7,8-dihydroneopterin triphosphate biosynthesis in Paenacidovorax caeni

Class: Cofactor biosynthesis. Proteins placed by automatic annotation (unreviewed entries).

Sub-pathway: 7,8-dihydroneopterin triphosphate from GTP
Step 1 of 1: GTP cyclohydrolase I (EC 3.5.4.16). Genes: SAMN04489707_1003133 (A0A1I7FYG8)
  GTP + H2O = 7,8-dihydroneopterin 3'-triphosphate + formate + H(+) [RHEA:17473]
